zeaxanthin biosynthesis

Organism: Elaeis guineensis
Source: OilpalmCyc enzyme list, placed on PMN pathways by enzyme name (computationally predicted pathway/genome database)

Reactions in order:
1. β-carotene + dioxygen + 2 reduced ferredoxin [iron-sulfur] cluster + 2 H+ => β-cryptoxanthin + H2O + 2 oxidized ferredoxin [iron-sulfur] cluster (EC 1.14.99.-; RXN-8025)
   enzyme: Beta-carotene 3-hydroxylase, encoded by p5.00_sc00016_p0032, p5.00_sc00095_p0005, p5.00_sc00002_p0428, p5.00_sc00004_p0302
2. β-cryptoxanthin + dioxygen + 2 reduced ferredoxin [iron-sulfur] cluster + 2 H+ => zeaxanthin + H2O + 2 oxidized ferredoxin [iron-sulfur] cluster (EC 1.14.99.-; RXN-8026)
   no enzyme is linked to this step in the database

Genes (4): p5.00_sc00016_p0032, p5.00_sc00095_p0005, p5.00_sc00002_p0428, p5.00_sc00004_p0302

Identifier: PWY-5944
Pathway class: C40 Carotenoid Biosynthesis
Part of: superpathway of carotenoid biosynthesis in plants
Linked pathways: β-carotene -> β-carotene biosynthesis
Evidence in the reference record: computational

Summary (from the reference record of this pathway):
General information: Carotenoids with cyclic ends are integral constituents of plants, algae and cyanobacteria photosynthetic reaction centers. Animals, including humans, cannot synthesize carotenoids, although they are an essential source of retinoids and vitamin A. These isoprenoids pigments are lipid-soluble and are involved in a variety of functions including: protection against photooxidative stress through energy-dissipation of excess light absorbed by the antenna pigments; light-harvest for photosynthesis; the prominent lutein, as well as zeaxanthin, are involved in the reduction of cataract and macular degeneration; others are exploited as coloring agents in flowers and fruits to attract pollinators (and in industry as food colorant) and agents of seed dispersal; finally they are precursors for the plant growth hormone abscisic acid and vitamin A (for a succinct review of the applications of carotenoids, see [PMID 15012246]). Carotenoids are C40 isoprenoids which consist of eight isoprene units and can be divided in two major groups: carotene and xanthophylls. Carotenes are linear or cyclized hydrocarbons such as lycopene, α-carotene and β-carotene. Xanthophylls are oxygenated derivatives (epoxy, keto or hydroxyl groups) of carotenes; for example: lutein, zeaxanthin. The carotenoid composition varies from species to species; the concentration and composition of xanthophylls are affected by light intensity and the accumulation of specific carotenoids in fruit and flower chromoplasts is a highly, developmentally regulated process [PMID 12232210, 8485401]. Important carotenoids variations are observed during fruit ripening (for review, see [PMID 10205893]). Higher plant chloroplasts typically accumulate lutein, β-carotene, violaxanthin and neoxanthin in the thylakoid membrane-bound photosystems [PMID 1885603]. β-Carotene is generally found in the reaction center where it plays a critical photoprotective role by quenching triplet chlorophyll and singlet oxygen, and can undergo rapid degradation during photooxidation. Adjacent to the reaction centers, in the core complex proteins, β-carotene and lutein can be found [PMID 1885603, 8444169]. Finally, the surrounding antenna complexes contain xanthophylls (lutein, violaxanthin and neoxanthin) [PMID 1885603, 8444169]. In the chromoplasts of ripening fruits and flower petals, and in the chloroplasts of senescing leaves, the carotenoids are found in membranes or in oil bodies or other structures within the stroma. This pathway: Carotenes are oxygenated in various ways (hydroxylation, epoxydation, de-epoxidation) to form xanthophylls which comprise most of the carotenoid pigments in the thylakoid membranes. Hydroxylations play an important role in the oxygenation of carotenes and are catalyzed by hydroxylases acting specifically onto β or ε rings. It has been postulated that the regulation of ε-cyclase, possibly through control of gene expression, determines xanthophylls composition in leaves and other plant tissues, since its products (δ-carotene) is destined to the α-carotene branch [PMID 10205893]. Zeaxanthin is one of the most common carotenoid alcohols found in nature. It is the pigment that gives corn, saffron, and many other plants their characteristic color. Zeaxanthin breaks down to form picrocrocin and safranal, which are responsible for the taste and aroma of saffron.
